Pathway: Cysteine and methionine metabolism - Ureibacillus thermophilus
KEGG pathway uth00270
Organism: Ureibacillus thermophilus (Prokaryotes > Bacteria > Bacilli > Ureibacillus)
Projected from a reference pathway through KEGG orthologs, so not all of it need apply to this organism.
Class: Metabolism > Amino acid metabolism

[Methionine biosynthesis, aspartate => homoserine => methionine (module M00017, complete in this genome)]
1) L-Aspartate => 4-Phospho-L-aspartate. ATP + L-Aspartate <=> ADP + 4-Phospho-L-aspartate (R00480, EC 2.7.2.4). Catalysed by aspartate kinase: DKZ56_08800, DKZ56_11650.
2) 4-Phospho-L-aspartate => L-Aspartate 4-semialdehyde. L-Aspartate 4-semialdehyde + Orthophosphate + NADP+ <=> 4-Phospho-L-aspartate + NADPH + H+ (R02291, EC 1.2.1.11). Catalysed by aspartate-semialdehyde dehydrogenase: DKZ56_07335.
3) L-Aspartate 4-semialdehyde <=> L-Homoserine. L-Homoserine + NAD+ <=> L-Aspartate 4-semialdehyde + NADH + H+ (R01773, EC 1.1.1.3). Catalysed by homoserine dehydrogenase: DKZ56_01345. Alternatively: L-Homoserine + NADP+ <=> L-Aspartate 4-semialdehyde + NADPH + H+ (R01775, EC 1.1.1.3). Catalysed by homoserine dehydrogenase: DKZ56_01345.
4) L-Homoserine <=> O-Succinyl-L-homoserine. Succinyl-CoA + L-Homoserine <=> CoA + O-Succinyl-L-homoserine (R01777, EC 2.3.1.46). Catalysed by homoserine O-succinyltransferase/O-acetyltransferase: metA (DKZ56_10255).
5) O-Succinyl-L-homoserine => L-Cystathionine. O-Succinyl-L-homoserine + L-Cysteine <=> L-Cystathionine + Succinate (R03260, EC 2.5.1.48). Catalysed by cystathionine gamma-synthase: DKZ56_10130.
6) From the product of step 3: L-Homoserine => O-Phospho-L-homoserine. ATP + L-Homoserine <=> ADP + O-Phospho-L-homoserine (R01771, EC 2.7.1.39). Catalysed by homoserine kinase: DKZ56_01085.
7) O-Phospho-L-homoserine => L-Cystathionine. Reaction R13363. No gene is listed for this step.
8) L-Cystathionine => L-Homocysteine. L-Cystathionine + H2O <=> L-Homocysteine + Ammonia + Pyruvate (R01286, EC 4.4.1.13). Catalysed by cysteine-S-conjugate beta-lyase: DKZ56_12555.
9) L-Homocysteine => L-Methionine. 5-Methyltetrahydrofolate + L-Homocysteine <=> Tetrahydrofolate + L-Methionine (R00946, EC 2.1.1.13). Catalysed by 5-methyltetrahydrofolate--homocysteine methyltransferase: metH (DKZ56_00650); methionine synthase / methylenetetrahydrofolate reductase (NADH): DKZ56_00655.

[Cysteine biosynthesis, serine => cysteine (module M00021, complete in this genome)]
1) L-Serine <=> O-Acetyl-L-serine. L-Serine + Acetyl-CoA <=> O-Acetyl-L-serine + CoA (R00586, EC 2.3.1.30). Catalysed by serine O-acetyltransferase: DKZ56_04055.
2) O-Acetyl-L-serine + Hydrogen sulfide => L-Cysteine. O-Acetyl-L-serine + Hydrogen sulfide <=> L-Cysteine + Acetate (R00897, EC 2.5.1.47). Catalysed by cysteine synthase: cysK (DKZ56_01890), cysK (DKZ56_14710).

[Cysteine biosynthesis, methionine => cysteine (module M00609, partly present)]
1) L-Methionine => S-Adenosyl-L-methionine. Orthophosphate + Diphosphate + S-Adenosyl-L-methionine <=> ATP + L-Methionine + H2O (R00177, EC 2.5.1.6). Catalysed by S-adenosylmethionine synthetase: DKZ56_12340.
2) S-Adenosyl-L-methionine => S-Adenosyl-L-homocysteine. Reaction R10404. No gene is listed for this step.
3) S-Adenosyl-L-homocysteine => S-Ribosyl-L-homocysteine. S-Adenosyl-L-homocysteine + H2O <=> S-Ribosyl-L-homocysteine + Adenine (R00194, EC 3.2.2.9). Catalysed by adenosylhomocysteine nucleosidase: mtnN (DKZ56_10775).
4) S-Ribosyl-L-homocysteine => L-Homocysteine. S-Ribosyl-L-homocysteine <=> (S)-4,5-Dihydroxypentane-2,3-dione + L-Homocysteine (R01291, EC 4.4.1.21). Catalysed by S-ribosylhomocysteine lyase: DKZ56_13750.
5) L-Homocysteine => L-Cystathionine. Reaction R10305. No gene is listed for this step.
6) L-Cystathionine <=> L-Cysteine. Reaction R01001. No gene is listed for this step.

[Further reactions]
* 5'-Methylthioadenosine => 5-Methylthio-D-ribose. 5'-Methylthioadenosine + H2O <=> Adenine + 5-Methylthio-D-ribose (R01401, EC 3.2.2.9). Catalysed by adenosylhomocysteine nucleosidase: mtnN.
* 5'-Methylthioadenosine => S-Methyl-5-thio-D-ribose 1-phosphate. 5'-Methylthioadenosine + Orthophosphate <=> Adenine + S-Methyl-5-thio-D-ribose 1-phosphate (R01402, EC 2.4.2.28). Catalysed by purine-nucleoside/S-methyl-5'-thioadenosine phosphorylase / adenosine deaminase: pgeF (DKZ56_02750).
* 4-Methylthio-2-oxobutanoic acid <=> L-Methionine. L-Glutamine + 4-Methylthio-2-oxobutanoic acid <=> 2-Oxoglutaramate + L-Methionine (R12507, EC 2.6.1.117). Catalysed by L-glutamine---4-(methylsulfanyl)-2-oxobutanoate aminotransferase: DKZ56_04295.
* Methanethiol => L-Methionine. O-Acetyl-L-homoserine + Methanethiol <=> L-Methionine + Acetate (R00651, EC 2.5.1.49). Catalysed by O-acetylhomoserine (thiol)-lyase: DKZ56_01355.
* L-Homoserine => O-Acetyl-L-homoserine. Acetyl-CoA + L-Homoserine <=> CoA + O-Acetyl-L-homoserine (R01776, EC 2.3.1.31). Catalysed by homoserine O-succinyltransferase/O-acetyltransferase: metA.
* O-Acetyl-L-homoserine => L-Homocysteine. O-Acetyl-L-homoserine + Hydrogen sulfide <=> L-Homocysteine + Acetate (R01287, EC 2.5.1.49). Catalysed by O-acetylhomoserine (thiol)-lyase: DKZ56_01355.
* O-Acetyl-L-homoserine => L-Homocysteine. O-Acetyl-L-homoserine + Thiosulfate + Thioredoxin + H+ <=> L-Homocysteine + Sulfite + Thioredoxin disulfide + Acetate (R02026). Catalysed by cystathionine gamma-synthase: DKZ56_10130; O-acetylhomoserine (thiol)-lyase: DKZ56_01355.
* O-Acetyl-L-homoserine => L-Cystathionine. O-Acetyl-L-homoserine + L-Cysteine <=> L-Cystathionine + Acetate (R03217, EC 2.5.1.48). Catalysed by cystathionine gamma-synthase: DKZ56_10130.
* O-Succinyl-L-homoserine => 2-Oxobutanoate. O-Succinyl-L-homoserine + H2O <=> 2-Oxobutanoate + Succinate + Ammonia (R00999, EC 2.5.1.48). Catalysed by cystathionine gamma-synthase: DKZ56_10130.
* 2-Oxobutanoate <=> (S)-2-Aminobutanoate. (S)-2-Aminobutanoate + 2-Oxoglutarate <=> 2-Oxobutanoate + L-Glutamate (R10991, EC 2.6.1.42). Catalysed by branched-chain amino acid aminotransferase: DKZ56_04115.
* O-Succinyl-L-homoserine => L-Homocysteine. O-Succinyl-L-homoserine + Hydrogen sulfide <=> L-Homocysteine + Succinate (R01288, EC 2.5.1.48). Catalysed by cystathionine gamma-synthase: DKZ56_10130.
* L-Cysteine <=> Pyruvate. L-Cysteine + H2O <=> Hydrogen sulfide + Pyruvate + Ammonia (R00782, EC 4.4.1.13). Catalysed by cysteine-S-conjugate beta-lyase: DKZ56_12555.
* 3-Sulfino-L-alanine => 3-Sulfinylpyruvate. 3-Sulfino-L-alanine + 2-Oxoglutarate <=> 3-Sulfinylpyruvate + L-Glutamate (R02619, EC 2.6.1.1). Catalysed by aspartate aminotransferase: DKZ56_08390.
* L-Cysteine <=> Mercaptopyruvate. L-Cysteine + 2-Oxoglutarate <=> Mercaptopyruvate + Glutamate (R00896, EC 2.6.1.1). Catalysed by aspartate aminotransferase: DKZ56_08390.
* L-Cysteate <=> 3-Sulfopyruvate. L-Cysteate + 2-Oxoglutarate <=> 3-Sulfopyruvate + L-Glutamate (R02433, EC 2.6.1.1). Catalysed by aspartate aminotransferase: DKZ56_08390.
* L-Cystine => Thiocysteine. L-Cystine + H2O <=> Pyruvate + Ammonia + Thiocysteine (R02408, EC 4.4.1.13). Catalysed by cysteine-S-conjugate beta-lyase: DKZ56_12555.
* O-Phospho-L-serine <=> 3-Phosphonooxypyruvate. O-Phospho-L-serine + 2-Oxoglutarate <=> 3-Phosphonooxypyruvate + L-Glutamate (R04173, EC 2.6.1.52). Catalysed by phosphoserine aminotransferase: serC (DKZ56_10040).
* 3-Phosphonooxypyruvate <=> 3-Phospho-D-glycerate. 3-Phospho-D-glycerate + NAD+ <=> 3-Phosphonooxypyruvate + NADH + H+ (R01513, EC 1.1.1.95). Catalysed by D-3-phosphoglycerate dehydrogenase / 2-oxoglutarate reductase: DKZ56_13890.
* O-Phospho-L-serine => L-Cysteine. O-Phospho-L-serine + Hydrogen sulfide <=> L-Cysteine + Orthophosphate (R07274, EC 2.5.1.47). Catalysed by cysteine synthase: cysK.
* L-Methionine S-oxide => L-Methionine. L-Methionine + Thioredoxin disulfide + H2O <=> L-Methionine S-oxide + Thioredoxin (R02025, EC 1.8.4.14). Catalysed by L-methionine (R)-S-oxide reductase: DKZ56_12060.
* (2R)-3-Sulfolactate <=> 3-Sulfopyruvate. (2R)-3-Sulfolactate + NAD+ <=> 3-Sulfopyruvate + NADH + H+ (R07136, EC 1.1.1.37). Catalysed by malate dehydrogenase: mdh (DKZ56_11915).

[Modules complete in this genome]
* Cysteine biosynthesis, serine => cysteine (M00021)
* Methionine biosynthesis, aspartate => homoserine => methionine (M00017)
